A KEGG organism pathway
Organism: Mixta hanseatica (Prokaryotes > Bacteria > Enterobacteria > Mixta)
Genes are placed on KEGG's reference pathway by orthology. The organism may not use every step.
Only part of this genome's gene assignments is listed here.

Reactions
  3-Hydroxyanthranilate => Cinnavalininate. 2 3-Hydroxyanthranilate + 4 Oxygen <=> Cinnavalininate + 2 Superoxide + 2 Hydrogen peroxide + 2 H+ (R02670, EC 1.11.1.6). Catalysed by catalase: katE (K6958_09720), K6958_13855.
  Indolepyruvate => Indole-3-acetaldehyde. Indolepyruvate <=> Indole-3-acetaldehyde + CO2 (R01974, EC 4.1.1.74). Catalysed by indolepyruvate decarboxylase: K6958_14410.
  2-Oxoadipate => Glutaryl-CoA. 2-Oxoadipate + CoA + NAD+ <=> Glutaryl-CoA + CO2 + NADH + H+ (R01933, EC 1.2.1.-). Catalysed by dihydrolipoyl dehydrogenase: lpdA (K6958_04100); 2-oxoglutarate dehydrogenase E2 component (dihydrolipoamide succinyltransferase): odhB (K6958_06860).
  Crotonoyl-CoA => (S)-3-Hydroxybutanoyl-CoA. (S)-3-Hydroxybutanoyl-CoA <=> Crotonoyl-CoA + H2O (R03026, EC 4.2.1.17). Catalysed by 3-hydroxyacyl-CoA dehydrogenase / enoyl-CoA hydratase / 3-hydroxybutyryl-CoA epimerase: fadJ (K6958_14235); 3-hydroxyacyl-CoA dehydrogenase / enoyl-CoA hydratase / 3-hydroxybutyryl-CoA epimerase / enoyl-CoA isomerase: fadB (K6958_18920).
  (S)-3-Hydroxybutanoyl-CoA => Acetoacetyl-CoA. (S)-3-Hydroxybutanoyl-CoA + NAD+ <=> Acetoacetyl-CoA + NADH + H+ (R01975, EC 1.1.1.35). Catalysed by 3-hydroxyacyl-CoA dehydrogenase / enoyl-CoA hydratase / 3-hydroxybutyryl-CoA epimerase: fadJ; 3-hydroxyacyl-CoA dehydrogenase / enoyl-CoA hydratase / 3-hydroxybutyryl-CoA epimerase / enoyl-CoA isomerase: fadB.

The pathway described above: Tryptophan metabolism - Mixta hanseatica
KEGG pathway mhan00380
Class: Metabolism > Amino acid metabolism
